Vitamins and Cofactor Biosynthesis in Desulfacinum hydrothermale DSM 13146
Subsystem of EMBL GEMs Desulfacinum hydrothermale DSM 13146, a genome-scale metabolic model of Desulfacinum hydrothermale DSM 13146. It holds 12 reactions and 11 genes.
The model file names no subsystems; reactions are grouped by the subsystem or pathway that their identifiers have in BiGG, VMH, KEGG or MetaCyc, so a group may be only a fragment of its pathway.

1. Acyl Carrier Protein Synthase, EC 3.6.1.-
   CoA + H2O -> 2 H+ + Pantetheine 4'-phosphate + Adenosine 3',5'-bisphosphate  (cytosol)
   Genes: WP_084055996.1

2. Futalosine synthase
   Chorismate + H+ + IMP + Phosphoenolpyruvate -> CO2 + 2 Phosphate + Pyruvate + Futalosine  (cytosol)
   Genes: WP_084057833.1

3. Futalosine hydrolase, EC 3.2.2.26
   H2O + Futalosine -> Hypoxanthine + De-hypoxanthine futalosine  (cytosol)
   Genes: WP_084055507.1

4. Dehypoxanthinylfutalosine cyclase
   2 S-Adenosyl-L-methionine + 2 Flavodoxin reduced + De-hypoxanthine futalosine -> 2 5'-Deoxyadenosine + 2 Flavodoxin semi oxidized + 2 L-Methionine + Cyclic de-hypoxanthine futalosine  (cytosol)
   Genes: WP_084057831.1 or WP_084057927.1

5. 1,4-dihydroxy-6-naphthoate synthase
   Cyclic de-hypoxanthine futalosine -> 1,4-Dihydroxy-2-naphthoate + D-Glyceraldehyde  (cytosol)
   Genes: WP_084055508.1

6. Hydroxymethylpyrimidine kinase (CTP)
   4-Amino-5-hydroxymethyl-2-methylpyrimidine + CTP -> 4-Amino-2-methyl-5-phosphomethylpyrimidine + CDP + H+  (cytosol)
   Genes: WP_084058956.1

7. Hydroxymethylpyrimidine kinase (UTP)
   4-Amino-5-hydroxymethyl-2-methylpyrimidine + UTP -> 4-Amino-2-methyl-5-phosphomethylpyrimidine + H+ + UDP  (cytosol)
   Genes: WP_084058956.1

8. Hydroxymethylpyrimidine kinase (GTP)
   4-Amino-5-hydroxymethyl-2-methylpyrimidine + GTP -> 4-Amino-2-methyl-5-phosphomethylpyrimidine + GDP + H+  (cytosol)
   Genes: WP_084058956.1

9. 5,10-methylenetetrahydrofolate reductase (FADH2), EC 1.7.99.5
   FADH2 + H+ + 5,10-Methylenetetrahydrofolate -> 5-Methyltetrahydrofolate + FAD  (cytosol)
   Genes: WP_084057483.1

10. Phosphopantothenate-cysteine ligase, EC 6.3.2.5
   D-4'-Phosphopantothenate + CTP + L-Cysteine -> N-((R)-4-Phosphopantothenoyl)-L-cysteine + CDP + H+ + Phosphate  (cytosol)
   Genes: WP_084055807.1

11. Oxygen Independent coproporphyrinogen-III oxidase
   2 S-Adenosyl-L-methionine + Coproporphyrinogen III + 2 NADPH + 2 Ferredoxin (oxidized form 4:2) -> 2 CO2 + 2 5'-Deoxyadenosine + 2 H+ + 2 L-Methionine + 2 NADP+ + Protoporphyrinogen IX + 2 Ferredoxin (reduced form 4:2)  (cytosol)
   Genes: WP_084057903.1

12. 2C-methyl-D-erythritol 2,4 cyclodiphosphate dehydratase
   2-C-methyl-D-erythritol 2,4-cyclodiphosphate + H+ + Ferredoxin (reduced form 4:2) -> 1-hydroxy-2-methyl-2-(E)-butenyl 4-diphosphate + H2O + Ferredoxin (oxidized form 4:2)  (cytosol)
   Genes: WP_084058680.1